Organism: Methylacidiphilum caldifontis. Proteins placed by automatic annotation (unreviewed entries).

Sub-pathway: malonyl-CoA from acetyl-CoA
Step 1 of 1: biotin carboxylase (EC 6.3.4.14). Genes: A7Q10_05895 (A0A4Y8PFI1)
  N(6)-biotinyl-L-lysyl-[protein] + hydrogencarbonate + ATP = N(6)-carboxybiotinyl-L-lysyl-[protein] + ADP + phosphate + H(+) [RHEA:13501]
Step 1 of 1: acetyl-CoA carboxytransferase (EC 2.1.3.15). Genes: accA (A7Q10_05040, A0A4Y8PH15), accD (A7Q10_05025, A0A4Y8PJ28)
  N(6)-carboxybiotinyl-L-lysyl-[protein] + acetyl-CoA = N(6)-biotinyl-L-lysyl-[protein] + malonyl-CoA [RHEA:54728]

Pathway: malonyl-CoA biosynthesis (lipid metabolism) in Methylacidiphilum caldifontis.
